# COX4I1
Organism: Homo sapiens

Predicted complexes listed under this subunit:
- COX4I1, ACAT1, UGT3A2 [hu.MAP]
- RER1, COX4I1, BCAP31 [hu.MAP2]
- COX4I1, COX6B1, COX5A [hu.MAP3]
- SRPRA, COX4I1, COX5A, SLC30A9 [hu.MAP2]
- SRPRA, COX6C, COX4I1, COX5A, SLC30A9 [hu.MAP2]